Gluconeogenesis in Thomasclavelia ramosa DSM 1402

Class: Carbohydrate biosynthesis. Proteins placed by automatic annotation (unreviewed entries).

Member: glucose-6-phosphate isomerase (EC 5.3.1.9). Genes: pgi (CLORAM_02283, B0N6Q2)
  alpha-D-glucose 6-phosphate = beta-D-fructose 6-phosphate [RHEA:11816]
Member: triose-phosphate isomerase (EC 5.3.1.1). Genes: tpiA (CLORAM_03198, B0N967)
  D-glyceraldehyde 3-phosphate = dihydroxyacetone phosphate [RHEA:18585]
